One subsystem of AGORA2 Methanobrevibacter smithii ATCC 35061, a genome-scale metabolic model of Methanobrevibacter smithii ATCC 35061, version 2.01: 11 reactions and 8 genes.
Reactions are grouped by the subsystem they have in other AGORA2 strains.

reaction | equation | compartment | EC | gene rule | PMID
Acetyl Coenzyme A Synthetase | Acetate + ATP + CoA → Acetyl-CoA + AMP + Diphosphate | cytoplasm | 6.2.1.1 | - | -
Enolase | D-Glycerate 2-phosphate ⇌ H2O + Phosphoenolpyruvate | cytoplasm | 4.2.1.11 | 420247.6.1406_3.peg | -
Fructose-Bisphosphate Aldolase | D-Fructose 1,6-bisphosphate ⇌ Dihydroxyacetone phosphate + Glyceraldehyde 3-phosphate | cytoplasm | 4.1.2.13 | - | -
Triose-Phosphate Isomerase | Dihydroxyacetone phosphate ⇌ Glyceraldehyde 3-phosphate | cytoplasm | 5.3.1.1 | 420247.6.897_45.peg | -
D-Glyceraldehyde-3-phosphate:NADP+ oxidoreductase(phosphorylating) | Glyceraldehyde 3-phosphate + NADP+ + phosphate ⇌ 3-Phospho-D-glyceroyl phosphate + H+ + NADPH | cytoplasm | 1.2.1.13, 1.2.1.59 | 420247.6.peg.940 | -
Phosphoglycerate Kinase | 3-Phospho-D-glycerate + ATP ⇌ 3-Phospho-D-glyceroyl phosphate + ADP | cytoplasm | 2.7.2.3 | 420247.6.896_30.peg | -
Fructose-Bisphosphatase | D-Fructose 1,6-bisphosphate + H2O → D-Fructose 6-phosphate + phosphate | cytoplasm | 3.1.3.11 | peg.611 | -
Glucose-6-Phosphate Isomerase | D-Glucose 6-phosphate ⇌ D-Fructose 6-phosphate | cytoplasm | 5.3.1.9 | - | -
pyruvate dehydrogenase (dihydrolipoamide dehydrogenase) | dihydrolipoamide + NAD+ → H+ + lipoamide + NADH | cytoplasm | 1.8.1.4 | peg.634 | -
Phosphoglycerate Mutase | D-Glycerate 2-phosphate ⇌ 3-Phospho-D-glycerate | cytoplasm | 5.4.2.1, 5.4.2.11, 5.4.2.12 | 420247.6.640_35.peg | -
phosphoenolpyruvate synthase | ATP + H2O + Pyruvate → AMP + 2 H+ + Phosphoenolpyruvate + phosphate | cytoplasm | 2.7.9.2 | peg.985 | -

Genes: 420247.6.1406_3.peg, peg.611, 420247.6.peg.940, peg.634, 420247.6.896_30.peg, 420247.6.640_35.peg, peg.985, 420247.6.897_45.peg

Subsystem: Glycolysis/gluconeogenesis